A KEGG organism pathway
Organism: Pyrobaculum arsenaticum (Prokaryotes > Archaea > Thermoproteota > Pyrobaculum)
The steps and any description are KEGG's general ones. This genome's genes are matched to them by orthology.

[Reactions]
Acetyl-CoA <=> Acetoacetyl-CoA. 2 Acetyl-CoA <=> CoA + Acetoacetyl-CoA (R00238, EC 2.3.1.9). Catalysed by acetyl-CoA C-acetyltransferase: Pars_0309, Pars_0457, Pars_0795.
Succinate <=> Fumarate. Quinone + Succinate <=> Hydroquinone + Fumarate (R02164, EC 1.3.5.1). Catalysed by succinate dehydrogenase flavoprotein subunit: Pars_2358; succinate dehydrogenase iron-sulfur subunit: Pars_2359; succinate dehydrogenase cytochrome b subunit: Pars_2360.

[Compounds on the reference map, across all species]
Pyruvate; Acetyl-CoA; L-Glutamate; 2-Oxoglutarate; Succinate; Succinyl-CoA; Fumarate; Methanol; Butanoyl-CoA; Acetoacetate; Acetone; Succinate semialdehyde; Butanoic acid; Acetoacetyl-CoA; 4-Aminobutanoate; (S)-3-Hydroxy-3-methylglutaryl-CoA; (R)-Malate; Diacetyl; (R)-Acetoin; Crotonoyl-CoA; 4-Hydroxybutanoic acid; (R)-3-Hydroxybutanoate; (S)-3-Hydroxybutanoyl-CoA; Maleic acid; Butanal; (S)-Acetoin; Propan-2-ol; Vinylacetyl-CoA; Glutaconyl-1-CoA; Butanoylphosphate; 2-Hydroxyglutarate; (R,R)-Butane-2,3-diol; (S,S)-Butane-2,3-diol; 2-Hydroxyglutaryl-CoA; (R)-3-Hydroxybutanoyl-CoA; (R)-3-((R)-3-Hydroxybutanoyloxy)butanoate; (S)-2-Acetolactate; 1-Butanol; Poly-beta-hydroxybutyrate; 3-Butynoate; 3-Butyn-1-al; 3-Butyn-1-ol; 4-Hydroxybutyryl-CoA; Methyl acetate; meso-2,3-Butanediol; Propane; Butane

This pathway is Butanoate metabolism - Pyrobaculum arsenaticum.
KEGG pathway pas00650
Class: Metabolism > Carbohydrate metabolism

[Related pathways]
Glycolysis / Gluconeogenesis; Citrate cycle (TCA cycle); Alanine, aspartate and glutamate metabolism; Arginine and proline metabolism; Pyruvate metabolism; Vitamin B6 metabolism
